L-isoleucine biosynthesis in Psychrobacillus soli

Class: Amino-acid biosynthesis. Proteins placed by automatic annotation (unreviewed entries).

Sub-pathway: 2-oxobutanoate from L-threonine
Step 1 of 1: threonine ammonia-lyase (EC 4.3.1.19). Genes: ilvA (FG383_17550, A0A544SRF8)
  L-threonine = 2-oxobutanoate + NH4(+) [RHEA:22108]

Sub-pathway: L-isoleucine from 2-oxobutanoate
Step 1 of 4: acetolactate synthase (EC 2.2.1.6). Genes: ilvN (FG383_04765, A0A544TJJ4), ilvB (FG383_04770, A0A544TJJ7)
  2 pyruvate + H(+) = (2S)-2-acetolactate + CO2 [RHEA:25249]
Step 2 of 4: ketol-acid reductoisomerase (NADP(+)) (EC 1.1.1.86); ketol-acid reductoisomerase [NAD(P)(+)] (EC 1.1.1.383). Genes: ilvC (FG383_04760, A0A544TJL7)
  (2R)-2,3-dihydroxy-3-methylbutanoate + NADP(+) = (2S)-2-acetolactate + NADPH + H(+) [RHEA:22068]
  (2R,3R)-2,3-dihydroxy-3-methylpentanoate + NADP(+) = (S)-2-ethyl-2-hydroxy-3-oxobutanoate + NADPH + H(+) [RHEA:13493]
Step 3 of 4: dihydroxy-acid dehydratase (EC 4.2.1.9). Genes: ilvD (FG383_04775, A0A544TJM5)
  (2R,3R)-2,3-dihydroxy-3-methylpentanoate = (S)-3-methyl-2-oxopentanoate + H2O [RHEA:27694]
  (2R)-2,3-dihydroxy-3-methylbutanoate = 3-methyl-2-oxobutanoate + H2O [RHEA:24809]
Step 4 of 4: branched-chain-amino-acid transaminase (EC 2.6.1.42). Genes: FG383_02330 (A0A544TLG8)
  L-valine + 2-oxoglutarate = 3-methyl-2-oxobutanoate + L-glutamate [RHEA:24813]
  L-isoleucine + 2-oxoglutarate = (S)-3-methyl-2-oxopentanoate + L-glutamate [RHEA:24801]
  L-leucine + 2-oxoglutarate = 4-methyl-2-oxopentanoate + L-glutamate [RHEA:18321]
